Organism: Marinobacterium aestuarii. Proteins placed by automatic annotation (unreviewed entries).

Sub-pathway: protoheme from protoporphyrin-IX
Step 1 of 1: protoporphyrin ferrochelatase (EC 4.98.1.1); coproporphyrin ferrochelatase (EC 4.99.1.9). Genes: hemH (A8C75_16435, A0A1A9F202)
  heme b + 2 H(+) = protoporphyrin IX + Fe(2+) [RHEA:22584]
  Fe-coproporphyrin III + 2 H(+) = coproporphyrin III + Fe(2+) [RHEA:49572]

Not placed at a step:
Other members. Genes: A8C75_21680 (A0A1A9F4L4)

Pathway: protoheme biosynthesis (porphyrin-containing compound metabolism) in Marinobacterium aestuarii.
